# Quorum sensing - Corynebacterium glutamicum ATCC 13032 (Bielefeld)
KEGG pathway cgb02024
Organism: Corynebacterium glutamicum ATCC 13032 (Bielefeld) (Prokaryotes > Bacteria > Actinomycetota > Corynebacterium)
Projected from a reference pathway through KEGG orthologs, so not all of it need apply to this organism.
Class: Cellular Processes > Cellular community - prokaryotes

Genes:
trpE (cg3359): ANTHRANILATE SYNTHASE COMPONENT I [K01657; EC 4.1.3.27]
trpG (cg3360): ANTHRANILATE SYNTHASE COMPONENT II [K01658; EC 4.1.3.27]
aroG (cg2391): PHOSPHO-2-DEHYDRO-3-DEOXYHEPTONATE ALDOLASE [K01626; EC 2.5.1.54]
aroF (cg1129): PROBABLE PHOSPHO-2-DEHYDRO-3-DEOXYHEPTONATE ALDOLASE [K01626; EC 2.5.1.54]
fadD15 (cg2521): LONG-CHAIN FATTY ACID COA LIGASE [K01897; EC 6.2.1.3]
fadD5 (cg0480): LONG-CHAIN-FATTY-ACID-COA LIGASE [K01897; EC 6.2.1.3]
cg0350: TRANSCRIPTIONAL REGULATOR, CRP/FNR FAMILY [K10914]
ribG (cg1800): PUTATIVE BIFUNCTIONAL RIBOFLAVIN-SPECIFIC DEAMINASE/REDUCTASE [K11752; EC 3.5.4.26, 1.1.1.193]
cg1219: putative membrane protein [K09936]
cg2181: ABC-type peptide transport system, secreted component [K15580]
cg2610: ABC-type dipeptide/oligopeptide/nickel transport system, secreted component [K15580]
cg2182: ABC-type peptide transport system, permease component [K15581]
cg2183: ABC-type peptide transport system, permease component [K15582]
cg2184: ATPase component of peptide ABC-type transport system, contains duplicated ATPase domains [K10823, K15583]
cg2549: ABC-type dipeptide/oligopeptide/nickel transport system, secreted component [K02035]
cg2678: ABC-type dipeptide/oligopeptide/nickel transport systems, secreted component [K02035]
cg1864: ABC-type dipeptide/oligopeptide/nickel transport systems, secreted component [K02035]
cg2937: ABC-type dipeptide/oligopeptide/nickel transport system, secreted component [K02035]
cg2938: ABC-type dipeptide/oligopeptide/nickel transport system, permease component [K02033]
cg2550: ABC-type dipeptide/oligopeptide/nickel transport system, permease component [K02033]
cg2677: ABC-type dipeptide/oligopeptide/nickel transport system, permease component [K02033]
cg2939: ABC-type dipeptide/oligopeptide/nickel transport system, fused permease and ATPase components [K02031]
cg2551: ABC-type dipeptide/oligopeptide/nickel transport system, permease component [K02034]
cg2676: ABC-type dipeptide/oligopeptide/nickel transport systems, permease component [K02034]
cg2552: ATPase component of ABC-type transport system, contains duplicated ATPase domain [K02031]
cg2675: ATPase component of ABC-type transport system, contains duplicated ATPase domains [K02031]
cg2940: ATPase components of ABC-type transport system, contain duplicated ATPase domains [K02032]
cg3252: putative preprotein translocase subunit YidC, SpoIIIJ homolog [K03217]
cg3429: Preprotein translocase subunit YidC [K03217]
secE (cg0561): SecE subunit of protein translocation complex [K03073]
secG (cg1786): Preprotein translocase SecG subunit [K03075]
secY (cg0647): preprotein translocase subunit SecY [K03076]
secN (cg1868): Preprotein translocase subunit YajC homolog [K03210]
secA (cg0868): PREPROTEIN TRANSLOCASE SUBUNIT SECA [K03070; EC 7.4.2.8]
secA2 (cg1629): Similar to preprotein translocase subunit SecA [K03070; EC 7.4.2.8]
ftsY (cg2262): Signal recognition particle GTPase [K03110]
srp (cg2257): Signal recognition particle GTPase [K03106; EC 3.6.5.4]
